L-histidine biosynthesis in Sphingorhabdus profundilacus

Class: Amino-acid biosynthesis. Proteins placed by automatic annotation (unreviewed entries).

Sub-pathway: L-histidine from 5-phospho-alpha-D-ribose 1-diphosphate
Step 1 of 9: ATP phosphoribosyltransferase (EC 2.4.2.17). Genes: hisG (EUU23_05120, A0A6I4LYB0)
  1-(5-phospho-beta-D-ribosyl)-ATP + diphosphate = 5-phospho-alpha-D-ribose 1-diphosphate + ATP [RHEA:18473]
Step 2 of 9: phosphoribosyl-ATP diphosphatase (EC 3.6.1.31). Genes: hisE (EUU23_06770, A0A6I4M4C2)
  1-(5-phospho-beta-D-ribosyl)-ATP + H2O = 1-(5-phospho-beta-D-ribosyl)-5'-AMP + diphosphate + H(+) [RHEA:22828]
Step 3 of 9: phosphoribosyl-AMP cyclohydrolase (EC 3.5.4.19); phosphoribosyl-ATP diphosphatase (EC 3.6.1.31). Genes: hisI (EUU23_05860, A0A6I4M3Y4)
  1-(5-phospho-beta-D-ribosyl)-5'-AMP + H2O = 1-(5-phospho-beta-D-ribosyl)-5-[(5-phospho-beta-D-ribosylamino)methylideneamino]imidazole-4-carboxamide [RHEA:20049]
  1-(5-phospho-beta-D-ribosyl)-ATP + H2O = 1-(5-phospho-beta-D-ribosyl)-5'-AMP + diphosphate + H(+) [RHEA:22828]
Step 4 of 9: 1-(5-phosphoribosyl)-5-[(5-phosphoribosylamino)methylideneamino]imidazole-4-carboxamide isomerase (EC 5.3.1.16). Genes: hisA (EUU23_05270, A0A6I4LYD9)
  1-(5-phospho-beta-D-ribosyl)-5-[(5-phospho-beta-D-ribosylamino)methylideneamino]imidazole-4-carboxamide = 5-[(5-phospho-1-deoxy-D-ribulos-1-ylimino)methylamino]-1-(5-phospho-beta-D-ribosyl)imidazole-4-carboxamide [RHEA:15469]
Step 5 of 9: imidazole glycerol-phosphate synthase (EC 4.3.2.10). Genes: hisF (EUU23_05265, A0A6I4LUS3)
  5-[(5-phospho-1-deoxy-D-ribulos-1-ylimino)methylamino]-1-(5-phospho-beta-D-ribosyl)imidazole-4-carboxamide + L-glutamine = D-erythro-1-(imidazol-4-yl)glycerol 3-phosphate + 5-amino-1-(5-phospho-beta-D-ribosyl)imidazole-4-carboxamide + L-glutamate + H(+) [RHEA:24793]
Step 5 of 9: imidazole glycerol-phosphate synthase (EC 4.3.2.10); glutaminase (EC 3.5.1.2). Genes: hisH (EUU23_05275, A0A6I4LYZ1)
  5-[(5-phospho-1-deoxy-D-ribulos-1-ylimino)methylamino]-1-(5-phospho-beta-D-ribosyl)imidazole-4-carboxamide + L-glutamine = D-erythro-1-(imidazol-4-yl)glycerol 3-phosphate + 5-amino-1-(5-phospho-beta-D-ribosyl)imidazole-4-carboxamide + L-glutamate + H(+) [RHEA:24793]
  L-glutamine + H2O = L-glutamate + NH4(+) [RHEA:15889]
Step 6 of 9: imidazoleglycerol-phosphate dehydratase (EC 4.2.1.19). Genes: hisB (EUU23_05280, A0A6I4M461)
  D-erythro-1-(imidazol-4-yl)glycerol 3-phosphate = 3-(imidazol-4-yl)-2-oxopropyl phosphate + H2O [RHEA:11040]
Step 7 of 9: histidinol-phosphate transaminase (EC 2.6.1.9). Genes: hisC (EUU23_13240, A0A6I4M2W2)
  L-histidinol phosphate + 2-oxoglutarate = 3-(imidazol-4-yl)-2-oxopropyl phosphate + L-glutamate [RHEA:23744]
Step 9 of 9: histidinol dehydrogenase (EC 1.1.1.23). Genes: hisD (EUU23_05115, A0A6I4LUP7)
  L-histidinol + 2 NAD(+) + H2O = L-histidine + 2 NADH + 3 H(+) [RHEA:20641]
